Pyridoxal 5'-phosphate salvage in Pandion haliaetus

Class: Cofactor metabolism. Proteins placed by automatic annotation (unreviewed entries).

Sub-pathway: pyridoxal 5'-phosphate from pyridoxal
Step 1 of 1: pyridoxal kinase (EC 2.7.1.35). Genes: Pdxk (PANHAL_R07229, A0A7L2WMK9)
  pyridoxal + ATP = pyridoxal 5'-phosphate + ADP + H(+) [RHEA:10224]
  pyridoxine + ATP = pyridoxine 5'-phosphate + ADP + H(+) [RHEA:25108]
  pyridoxamine + ATP = pyridoxamine 5'-phosphate + ADP + H(+) [RHEA:25104]

Not placed at a step:
Other members. Genes: Pnpo (PANHAL_R00698, A0A7L2WN42)
